Pathway: Folate transport and metabolism - Nitrospira defluvii
KEGG pathway nde04981
Organism: Nitrospira defluvii (Prokaryotes > Bacteria > Nitrospirota > Nitrospira)
Derived from the reference map by orthology, which does not show that the pathway is active here.
Class: Organismal Systems > Digestive system

Genes:
  glyA (NIDE0168): Serine hydroxymethyltransferase [K00600; EC 2.1.2.1]
  metH (NIDE1868): Methionine synthase [K00548; EC 2.1.1.13]
